Phosphatidylglycerol biosynthesis in Streptococcus intermedius B196

Class: Phospholipid metabolism. Proteins placed by automatic annotation (unreviewed entries).

Sub-pathway: phosphatidylglycerol from CDP-diacylglycerol
Step 1 of 2: CDP-diacylglycerol--glycerol-3-phosphate 1-phosphatidyltransferase (EC 2.7.8.5). Genes: pgsA (SIR_1884, T1ZHB1)
  a CDP-1,2-diacyl-sn-glycerol + sn-glycerol 3-phosphate = a 1,2-diacyl-sn-glycero-3-phospho-(1'-sn-glycero-3'-phosphate) + CMP + H(+) [RHEA:12593]
